MapMan bin: Solute transport > carrier-mediated transport > TOC superfamily
Species: Chlamydomonas reinhardtii
Database: MapMan bin assignment (PLAZA 5.0)
Identifier: 24.2.6
Parent bin: Solute transport > carrier-mediated transport
Child terms with annotated genes: Solute transport > carrier-mediated transport > TOC superfamily > sugar efflux transporter (SWEET) (4); Solute transport > carrier-mediated transport > TOC superfamily > transport protein (TSUP) (3); Solute transport > carrier-mediated transport > TOC superfamily > transport protein (NiCoT) (1)

Solute transport > carrier-mediated transport > TOC superfamily > sugar efflux transporter (SWEET) (4):
- CHLRE_06g271800v5 (uncharacterized protein)
- CHLRE_06g275000v5 (uncharacterized protein)
- CHLRE_07g340700v5 (uncharacterized protein)
- CHLRE_10g421650v5 (uncharacterized protein)

Solute transport > carrier-mediated transport > TOC superfamily > transport protein (TSUP) (3):
- CHLRE_14g627350v5 (uncharacterized protein)
- CHLRE_14g627251v5 (uncharacterized protein)
- CHLRE_16g658750v5 (uncharacterized protein)

Solute transport > carrier-mediated transport > TOC superfamily > transport protein (NiCoT) (1):
- CHLRE_14g629650v5 (uncharacterized protein)
